Aminosugar metabolism in Slackia exigua ATCC 700122
Subsystem of AGORA2 Slackia exigua ATCC 700122, a genome-scale metabolic model of Slackia exigua ATCC 700122, version 2.01. It holds 8 reactions and 6 genes.

reaction | equation | compartment | EC | gene rule | PMID
UDP-N-Acetylglucosamine Diphosphorylase | N-Acetyl-D-glucosamine 1-phosphate + H+ + UTP => Diphosphate + UDP-N-acetyl-alpha-D-glucosamine(2-) | cytosol | 2.7.7.23 | 649764.3.1707_5_4.peg | -
UDP-N-acetylglucosamine 2-epimerase | UDP-N-acetyl-alpha-D-glucosamine(2-) <=> UDP-N-acetyl-D-mannosamine | cytosol | 5.1.3.14 | - | -
beta-1,4-N-acetylmannosaminyltransferase | UDP-N-acetyl-D-mannosamine + Undecaprenyl diphospho N-acetyl-glucosamine <=> N-Acetyl-beta-D-mannosaminyl-1,4-N-acetyl-D- glucosaminyldiphosphoundecaprenol + H+ + UDP | cytosol | 2.4.1.187 | - | -
UDP-N-Acetylglucosamine 4-Epimerase | UDP-N-acetyl-alpha-D-glucosamine(2-) <=> UDP-N-acetyl-D-galactosamine(2-) | cytosol | 5.1.3.7 | g.2778.peg.657 | -
UDP-N-acetylglucosamine 1-carboxyvinyltransferase (EC 2.5.1.7) | Phosphoenolpyruvate + UDP-N-acetyl-alpha-D-glucosamine(2-) <=> phosphate + UDP-N-acetyl-3-O-(1-carboxyvinyl)-D-glucosamine | cytosol | 2.5.1.7 | g.2778.peg.1608 | -
UDPgalactopyranose mutase | UDP-D-galactose(2-) => UDP-D-galacto-1,4-furanose | cytosol | 5.4.99.9 | g.2778.peg.1313 | -
Glucosamine-6-Phosphate Deaminase | D-Glucosamine 6-phosphate + H2O => D-Fructose 6-phosphate + Ammonium | cytosol | 3.5.99.6 | g.2778.peg.685 | -
Glutamine-Fructose-6-Phosphate Transaminase | D-Fructose 6-phosphate + L-glutamine => D-Glucosamine 6-phosphate + L-glutamate | cytosol | 2.6.1.16 | 649764.3.1125.peg | -

Genes: g.2778.peg.685, 649764.3.1125.peg, g.2778.peg.657, g.2778.peg.1608, 649764.3.1707_5_4.peg, g.2778.peg.1313